# Valine, leucine and isoleucine biosynthesis - Frateuria edaphi
KEGG pathway fed00290
Organism: Frateuria edaphi (Prokaryotes > Bacteria > other Gammaproteobacteria > Frateuria)
The steps and any description are KEGG's general ones. This genome's genes are matched to them by orthology.
Class: Metabolism > Amino acid metabolism

[Reactions]
3-Methyl-2-oxobutanoic acid => L-Valine. L-Valine + 2-Oxoglutarate <=> 3-Methyl-2-oxobutanoic acid + L-Glutamate (R01214, EC 2.6.1.42). Catalysed by branched-chain amino acid aminotransferase: LQ772_01880.
(S)-3-Methyl-2-oxopentanoic acid => L-Isoleucine. L-Isoleucine + 2-Oxoglutarate <=> (S)-3-Methyl-2-oxopentanoic acid + L-Glutamate (R02199, EC 2.6.1.42). Catalysed by branched-chain amino acid aminotransferase: LQ772_01880.
L-Threonine => 2-Oxobutanoate. L-Threonine <=> 2-Oxobutanoate + Ammonia (R00996, EC 4.3.1.19). Catalysed by threonine dehydratase: LQ772_16270.
3-Methyl-2-oxobutanoic acid <=> L-Valine. L-Valine + Pyruvate <=> 3-Methyl-2-oxobutanoic acid + L-Alanine (R01215, EC 2.6.1.66). Catalysed by alanine-synthesizing transaminase: LQ772_00850.
3-Methyl-2-oxobutanoic acid => L-Valine. L-Valine + H2O + NAD+ <=> 3-Methyl-2-oxobutanoic acid + Ammonia + NADH + H+ (R01434, EC 1.4.1.9). Catalysed by leucine dehydrogenase: LQ772_11740.
(S)-3-Methyl-2-oxopentanoic acid => L-Isoleucine. L-Isoleucine + NAD+ + H2O <=> (S)-3-Methyl-2-oxopentanoic acid + Ammonia + NADH + H+ (R02196, EC 1.4.1.9). Catalysed by leucine dehydrogenase: LQ772_11740.
L-Leucine <=> 4-Methyl-2-oxopentanoate. L-Leucine + H2O + NAD+ <=> 4-Methyl-2-oxopentanoate + Ammonia + NADH + H+ (R01088, EC 1.4.1.9). Catalysed by leucine dehydrogenase: LQ772_11740.
L-Leucine <=> 4-Methyl-2-oxopentanoate. L-Leucine + 2-Oxoglutarate <=> 4-Methyl-2-oxopentanoate + L-Glutamate (R01090, EC 2.6.1.42). Catalysed by branched-chain amino acid aminotransferase: LQ772_01880.

[Compounds on the reference map, across all species]
Pyruvate; Acetyl-CoA; 2-Oxobutanoate; L-Leucine; 3-Methyl-2-oxobutanoic acid; L-Valine; L-Threonine; 4-Methyl-2-oxopentanoate; L-Isoleucine; (S)-3-Methyl-2-oxopentanoic acid; 2-Methylmaleate; alpha-Isopropylmalate; (R)-2-Methylmalate; 2-Isopropylmaleate; 3-Hydroxy-3-methyl-2-oxobutanoic acid; (2S)-2-Isopropyl-3-oxosuccinate; (R)-2,3-Dihydroxy-3-methylbutanoate; (2R,3S)-3-Isopropylmalate; (S)-2-Aceto-2-hydroxybutanoate; (R)-2,3-Dihydroxy-3-methylpentanoate; (S)-2-Acetolactate; D-erythro-3-Methylmalate; (R)-3-Hydroxy-3-methyl-2-oxopentanoate

[Related pathways]
Glycine, serine and threonine metabolism; Valine, leucine and isoleucine degradation; Pyruvate metabolism
